# Streptomycin biosynthesis - Eshraghiella crossota
KEGG pathway bcro00521
Organism: Eshraghiella crossota (Prokaryotes > Bacteria > Clostridia > Eshraghiella)
Derived from the reference map by orthology, which does not show that the pathway is active here.
Class: Metabolism > Biosynthesis of other secondary metabolites

Streptomycin is an aminocyclitol-aminoglycoside antibiotic produced by Streptomyces griseus. Streptomycin consists of aminocyclitol (streptidine), 6-deoxyhexose (streptose), and N-methyl-L-glucosamine moieties, which are formed by independent biosynthetic pathways. All of the moieties are derived from D-glucose. The streptidine moiety is synthesized via myo-inositol, which is then oxidized at C-1 and transaminated to give scyllo-inosamine. After phosphorylation, the compound is transamidinated by arginine. The same procedure is repeated at the C-3 position. The streptose moiety is made from D-glucose via a dTDP-glucose pathway. The exact biosynthetic route for the N-methyl-L-glucosamine moiety is unknown, though the biosynthetic gene cluster have been proposed.

## dTDP-L-Rha biosynthesis, Glc-1P => dTDP-L-Rha (module M00793, complete in this genome)
(1) D-Glucose 1-phosphate => dTDP-glucose. dTTP + D-Glucose 1-phosphate <=> Diphosphate + dTDP-glucose (R02328, EC 2.7.7.24). Catalysed by glucose-1-phosphate thymidylyltransferase: rfbA (NQ527_03900).
(2) dTDP-glucose => dTDP-4-oxo-6-deoxy-D-glucose. dTDP-glucose <=> dTDP-4-oxo-6-deoxy-D-glucose + H2O (R06513, EC 4.2.1.46). Catalysed by dTDP-glucose 4,6-dehydratase: rfbB (NQ527_03895).
(3) dTDP-4-oxo-6-deoxy-D-glucose <=> dTDP-4-dehydro-beta-L-rhamnose (R06514, EC 5.1.3.13). Catalysed by dTDP-4-dehydrorhamnose 3,5-epimerase: rfbC (NQ527_03905), NQ527_11235.
(4) dTDP-4-dehydro-beta-L-rhamnose => dTDP-L-rhamnose. dTDP-L-rhamnose + NADP+ <=> dTDP-4-dehydro-beta-L-rhamnose + NADPH + H+ (R02777, EC 1.1.1.133). Catalysed by dTDP-4-dehydrorhamnose reductase: rfbD (NQ527_11800).

## Further reactions
- D-Glucose 1-phosphate <=> D-Glucose 6-phosphate (R08639, EC 5.4.2.2). Catalysed by phosphoglucomutase: NQ527_03950.
- D-Glucose => D-Glucose 6-phosphate. ATP + D-Glucose <=> ADP + D-Glucose 6-phosphate (R00299, EC 2.7.1.2). Catalysed by glucokinase: NQ527_02670.

## Compounds on the reference map, across all species
D-Glucose; D-Glucose 6-phosphate; D-Glucose 1-phosphate; myo-Inositol; Streptomycin; dTDP-4-dehydro-beta-L-rhamnose; 2,4,6/3,5-Pentahydroxycyclohexanone; dTDP-glucose; Streptidine 6-phosphate; Streptomycin 6-phosphate; 1-Amino-1-deoxy-scyllo-inositol; Dihydrostreptomycin 6-phosphate; 1-Amino-1-deoxy-scyllo-inositol 4-phosphate; 1-Guanidino-1-deoxy-scyllo-inositol 4-phosphate; 1D-1-Guanidino-3-amino-1,3-dideoxy-scyllo-inositol; dTDP-L-rhamnose; dTDP-L-dihydrostreptose; 1D-myo-Inositol 3-phosphate; 1-Guanidino-1-deoxy-scyllo-inositol; 1D-1-Guanidino-1-deoxy-3-dehydro-scyllo-inositol; O-(1->4)-alpha-L-Dihydrostreptosyl-streptidine 6-phosphate; NDP-N-methyl-L-glucosamine; N1-Amidinostreptamine 6-phosphate; dTDP-4-oxo-6-deoxy-D-glucose

## Modules complete in this genome
- dTDP-L-Rha biosynthesis, Glc-1P => dTDP-L-Rha (M00793)

## Drugs
- Streptomycin (INN)

## Related pathways
- Polyketide sugar unit biosynthesis
